C5-Branched dibasic acid metabolism - Numida meleagris (helmeted guineafowl)
KEGG pathway nmel00660
Organism: Numida meleagris (helmeted guineafowl) (Eukaryotes > Animals > Birds > Galliformes)
Genes are placed on KEGG's reference pathway by orthology. The organism may not use every step.
Class: Metabolism > Carbohydrate metabolism

Reactions
cis-Aconitate => Itaconate. cis-Aconitate <=> Itaconate + CO2 (R02243, EC 4.1.1.6). Catalysed by aconitate decarboxylase: 110403338, ACOD1 (110408455).
(3S)-Citramalyl-CoA <=> Pyruvate. (3S)-Citramalyl-CoA <=> Acetyl-CoA + Pyruvate (R00237, EC 4.1.3.25). Catalysed by (S)-citramalyl-CoA lyase: CLYBL (110401264).
